Virion - Ebolavirus, Lyssavirus and Morbillivirus - Salvelinus sp. IW2-2015 (Arctic char)
KEGG pathway salp03265
Organism: Salvelinus sp. IW2-2015 (Arctic char) (Eukaryotes > Animals > Fishes > other Teleostei)
Derived from the reference map by orthology, which does not show that the pathway is active here.
Class: Genetic Information Processing > Information processing in viruses

Genes:
ngfrb (112069043): tumor necrosis factor receptor superfamily member 16-like [K02583]
nradd (112074815): tumor necrosis factor receptor superfamily member 16-like [K02583]
111949413: neural cell adhesion molecule 1 [K06491]
111950574: neural cell adhesion molecule 1-like isoform X1 [K06491]
111953620: neural cell adhesion molecule 2-like isoform X1 [K06491]
ncam1 (111956653): neural cell adhesion molecule 1 [K06491]
111964881: neural cell adhesion molecule 1-like isoform X1 [K06491]
ncam2 (111971037): neural cell adhesion molecule 2 [K06491]
ncam1a (111980758): neural cell adhesion molecule 1 isoform X1 [K06491]
111961126: CD209 antigen-like protein E [K06563]
nectin4b (111956640): nectin-4 [K06593]
111960169: nectin-4-like [K06593]
112070016: low affinity immunoglobulin gamma Fc region receptor II-a-like [K12560]
